Target: Cacna1i
Organism: Mus musculus (translated from human by orthology)
Identifier: E9Q7P2

Regulation collected from pathway and interaction resources:
1. Signalling regulators without a cited paper, each activates Cacna1i: Cnr1 [Wang]
2. Signalling regulators without a cited paper, each inhibits Cacna1i: Stx1a [Wang]
3. Binding partners, no direction known: Catsper1 [IntAct, Lit-BM-17; PMID 16740636]